# Secondary metabolism > terpenoids > methylerythritol phosphate (MEP) pathway > 1-deoxy-d-xylulose 5-phosphate import > D-xylulose 5-phosphate transporter

Organism: Malus domestica
Source: MapMan bin assignment (PLAZA 5.0)

Genes assigned to this bin (2):
- MD02G1233400
- MD07G1080200

Identifier: 9.1.2.1.2
Parent bin: Secondary metabolism > terpenoids > methylerythritol phosphate (MEP) pathway > 1-deoxy-d-xylulose 5-phosphate import
